Path2Models BMID000000141343: Biosynthesis of unsaturated fatty acids
Organism: Delftia sp. (strain Cs1-4)
11 reactions and 25 genes.
The model assigns no subsystems; reactions are grouped by the KEGG pathway of their KEGG reaction, so a group may be only a fragment of its pathway. Arrows are two-way because the pipeline did not curate directions.

reaction | equation | compartment | EC | gene rule | PMID
MNXR1839_i: R07765 | H(+) + NADH(2-) + (2E)-Octadecenoyl-[acp] ⇌ Octadecanoyl-[acyl-carrier protein] + NAD(+) | intracellular | 1.3.1.93 | DelCs14_3769 or DelCs14_5775 | -
MNXR59480_i: Acyl-[acyl-carrier-protein],hydrogen-donor:oxygen oxidoreductase | Oleoyl-[acyl-carrier protein] + 2 H2O + an oxidized electron acceptor ⇌ Octadecanoyl-[acyl-carrier protein] + AH2 + dioxygen | intracellular | 1.14.19.2 | DelCs14_1242 | -
MNXR14994_i: steroyl-CoA,hydrogen-donor:oxygen oxidoreductase | 2 H(+) + 2 ferrocytochrome b5 + stearoyl-CoA(4-) + dioxygen ⇌ 2 ferricytochrome b5 + 2 H2O + oleoyl-CoA(4-) | intracellular | 1.14.19.1 | DelCs14_1242 or MetaCyc_GH2F_1263_MONOMER or MetaCyc_GH2F_4967_MONOMER | -
MNXR1991_i: Oleoyl-CoA hydrolase | H2O + oleoyl-CoA(4-) ⇌ H(+) + CoA + oleate | intracellular | 3.1.2.-, 3.1.2.2, 3.1.2.20 | DelCs14_2767 | -
MNXR148_i: R07764 | H2O + (2E)-Octadecenoyl-[acp] ⇌ 3-Hydroxyoctadecanoyl-[acp] | intracellular | 4.2.1.134 | DelCs14_1914 | -
MNXR192_i: R07763 | H(+) + 3-Oxostearoyl-[acp] + NADPH ⇌ 3-Hydroxyoctadecanoyl-[acp] + NADP(+) | intracellular | 1.1.1.100 | DelCs14_1219 or DelCs14_1344 or DelCs14_1967 or DelCs14_2294 or DelCs14_4362 or DelCs14_4599 or DelCs14_4600 | -
MNXR60504_i: R07759 | H(+) + 3-oxooctadecanoyl-CoA(4-) + NADPH ⇌ 3-hydroxyoctadecanoyl-CoA(4-) + NADP(+) | intracellular | 1.1.1.-, 1.1.1.211, 1.1.1.330 | DelCs14_1219 or DelCs14_1344 or DelCs14_1967 or DelCs14_2294 or DelCs14_4362 or DelCs14_4599 or DelCs14_4600 | -
MNXR55317_i: R07760 | H2O + trans-2-octadecenoyl-CoA(4-) ⇌ 3-hydroxyoctadecanoyl-CoA(4-) | intracellular | 4.2.1.-, 4.2.1.134, 4.2.1.17, 4.2.1.74 | - | -
MNXR36453_i: R07762 | CO(2) + 3-Oxostearoyl-[acp] + holo-[acyl-carrier protein] ⇌ carboxyacetyl-[acyl-carrier protein] + palmitoyl-[acyl-carrier protein] | intracellular | 2.3.1.179, 2.3.1.199, 2.3.1.41 | DelCs14_0923 or DelCs14_1346 or DelCs14_5243 | -
MNXR1988_i: Palmitoyl-CoA hydrolase | H2O + palmitoyl-CoA ⇌ H(+) + palmitate + CoA | intracellular | 3.1.2.2, 3.1.2.22 | DelCs14_5165 or DelCs14_2767 or DelCs14_0029 or DelCs14_3067 or DelCs14_3549 or DelCs14_5355 or DelCs14_5449 or DelCs14_5581 or DelCs14_5598 | -
MNXR1990_i: Stearoyl-CoA hydrolase | H2O + stearoyl-CoA(4-) ⇌ H(+) + CoA + stearate | intracellular | 3.1.2.2, 3.1.2.20 | DelCs14_2767 | -